# Carotenoid biosynthesis - Alysiella crassa
KEGG pathway acrs00906
Organism: Alysiella crassa (Prokaryotes > Bacteria > Betaproteobacteria > Alysiella)
Derived from the reference map by orthology, which does not show that the pathway is active here.
Class: Metabolism > Metabolism of terpenoids and polyketides

## Reactions
* Geranylgeranyl diphosphate => Prephytoene diphosphate. 2 Geranylgeranyl diphosphate <=> Diphosphate + Prephytoene diphosphate (R02065, EC 2.5.1.32). Catalysed by 15-cis-phytoene synthase: hpnD (LVJ80_10880).
* Prephytoene diphosphate => 15-cis-Phytoene. Prephytoene diphosphate <=> Diphosphate + 15-cis-Phytoene (R04218, EC 2.5.1.32). Catalysed by 15-cis-phytoene synthase: hpnD.
* Prephytoene diphosphate => 15-cis-Phytoene. Prephytoene diphosphate <=> all-trans-Phytoene + Diphosphate (R07270, EC 2.5.1.32). Catalysed by 15-cis-phytoene synthase: hpnD.
